NADH dehydrogenase in Nitrososphaera viennensis EN76

Genome GCF_000698785.1 (Nitrososphaerota); 11 of 15 orthologous groups present.

- NuoB, NADH:ubiquinone oxidoreductase 20 kD subunit (chain B) or related Fe-S oxidoreductase (COG0377; EC 7.1.1.2): NVIE_RS05635 (WP_075054412.1, 173 aa)
- NuoD, NADH:ubiquinone oxidoreductase 49 kD subunit (chain D) (COG0649; EC 7.1.1.2): NVIE_RS05625 (WP_075054410.1, 386 aa)
- NuoK, NADH:ubiquinone oxidoreductase subunit 11 or 4L (chain K) (COG0713; EC 7.1.1.2): NVIE_RS05605 (WP_075054406.1, 100 aa)
- NuoA, NADH:ubiquinone oxidoreductase subunit 3 (chain A) (COG0838; EC 7.1.1.2): NVIE_RS05640 (WP_226986981.1, 124 aa)
- NuoJ, NADH:ubiquinone oxidoreductase subunit 6 (chain J) (COG0839; EC 7.1.1.2): NVIE_RS05610 (WP_075054407.1, 174 aa)
- NuoC, NADH:ubiquinone oxidoreductase 27 kD subunit (chain C) (COG0852; EC 7.1.1.2): NVIE_RS05630 (WP_084790648.1, 223 aa)
- NuoH, NADH:ubiquinone oxidoreductase subunit 1 (chain H) (COG1005; EC 7.1.1.2): NVIE_RS05620 (WP_075054409.1, 421 aa)
- NuoN, NADH:ubiquinone oxidoreductase subunit 2 (chain N) (COG1007; EC 7.1.1.2): NVIE_RS05590 (WP_075054405.1, 503 aa)
- NuoM, NADH:ubiquinone oxidoreductase subunit 4 (chain M) (COG1008; EC 7.1.1.2): NVIE_RS05600 (WP_084790647.1, 587 aa)
- NuoL, Membrane H+-translocase/NADH:ubiquinone oxidoreductase subunit 5 (chain L)/Multisubunit Na+/H+ antiporter, MnhA subunit (COG1009; EC 7.1.1.2): NVIE_RS05595 (WP_075056016.1, 680 aa)
- NuoI, Formate hydrogenlyase subunit 6/NADH:ubiquinone oxidoreductase 23 kD subunit (chain I) (COG1143; EC 7.1.1.2): NVIE_RS05615 (WP_075054408.1, 166 aa), NVIE_RS09910 (WP_075055106.1, 97 aa), NVIE_RS10820 (WP_075055255.1, 97 aa)
Not found in this genome: NuoG (COG1034), NuoF (COG1894), NuoE (COG1905), NDUFA12 (COG3761)
